One subsystem of Path2Models BMID000000142512, a genome-scale metabolic model of Cucumis sativus: 14 reactions and 41 genes.
The model assigns no subsystems; reactions are grouped by the KEGG pathway of their KEGG reaction, so a group may be only a fragment of its pathway. Arrows are two-way because the pipeline did not curate directions.

reaction | equation | compartment | EC | gene rule | PMID
Acyl-[acyl-carrier-protein],hydrogen-donor:oxygen oxidoreductase | Oleoyl-[acyl-carrier protein] + 2 H2O + an oxidized electron acceptor <-> Octadecanoyl-[acyl-carrier protein] + AH2 + dioxygen | intracellular | 1.14.19.2 | LOC101204316 or LOC101217109 or LOC101220831 or LOC101210229 or 101225014 | -
R07765 | H(+) + NADH(2-) + (2E)-Octadecenoyl-[acp] <-> Octadecanoyl-[acyl-carrier protein] + NAD(+) | intracellular | 1.3.1.93 | LOC101210519 or LOC101217385 or LOC101213758 | -
steroyl-CoA,hydrogen-donor:oxygen oxidoreductase | 2 H(+) + 2 ferrocytochrome b5 + stearoyl-CoA(4-) + dioxygen <-> 2 ferricytochrome b5 + 2 H2O + oleoyl-CoA(4-) | intracellular | 1.14.19.1 | LOC101204316 or LOC101210229 or LOC101217109 or LOC101220831 or 101225014 | -
R07764 | H2O + (2E)-Octadecenoyl-[acp] <-> 3-Hydroxyoctadecanoyl-[acp] | intracellular | 4.2.1.134 | LOC101207195 or LOC101212013 or LOC101214048 or 101229253 | -
R07763 | H(+) + 3-Oxostearoyl-[acp] + NADPH <-> 3-Hydroxyoctadecanoyl-[acp] + NADP(+) | intracellular | 1.1.1.100 | LOC101205498 or LOC101221009 or LOC101221932 or LOC101222800 or 101224010 or 101229273 or 101231885 or LOC101204853 or 101230976 | -
R07759 | H(+) + 3-oxooctadecanoyl-CoA(4-) + NADPH <-> 3-hydroxyoctadecanoyl-CoA(4-) + NADP(+) | intracellular | 1.1.1.-, 1.1.1.211, 1.1.1.330 | LOC101204853 or LOC101205498 or LOC101221009 or LOC101221932 or LOC101222800 or 101224010 or 101229273 or 101230976 or 101231885 | -
R07760 | H2O + trans-2-octadecenoyl-CoA(4-) <-> 3-hydroxyoctadecanoyl-CoA(4-) | intracellular | 4.2.1.-, 4.2.1.134, 4.2.1.17, 4.2.1.74 | LOC101212013 or LOC101214048 or 101229253 | -
R07761 | H(+) + NADPH + trans-2-octadecenoyl-CoA(4-) <-> stearoyl-CoA(4-) + NADP(+) | intracellular | 1.3.1.-, 1.3.1.38 | LOC101213758 | -
R07762 | CO(2) + 3-Oxostearoyl-[acp] + holo-[acyl-carrier protein] <-> carboxyacetyl-[acyl-carrier protein] + palmitoyl-[acyl-carrier protein] | intracellular | 2.3.1.179, 2.3.1.199, 2.3.1.41 | LOC101210781 or LOC101213530 or LOC101220594 | -
Palmitoyl-CoA hydrolase | H2O + palmitoyl-CoA <-> H(+) + palmitate + CoA | intracellular | 3.1.2.2, 3.1.2.22 | LOC101222043 or LOC101202800 or LOC101207461 or LOC101212158 or LOC101203288 or LOC101212704 or LOC101218462 or 101225233 or 101227745 or 101227982 | -
R07953 | CoA + (6Z,9Z,12Z,15Z,18Z)-3-Oxotetracosapenta-6,9,12,15,18-enoyl-CoA <-> acetyl-CoA(4-) + (4Z,7Z,10Z,13Z,16Z)-Docosapentaenoyl-CoA | intracellular | 2.3.1.16 | LOC101212301 or LOC101217710 or 101225622 | -
R07937 | CoA + (6Z,9Z,12Z,15Z,18Z,21Z)-3-Oxotetracosahexa-6,9,12,15,18,21-enoyl-CoA <-> acetyl-CoA(4-) + (4Z,7Z,10Z,13Z,16Z,19Z)-Docosahexaenoyl-CoA | intracellular | 2.3.1.16, 2.8.3.8 | LOC101212301 or LOC101217710 or 101225622 | -
R07950 | FAD + (6Z,9Z,12Z,15Z,18Z)-Tetracosapentaenoyl-CoA <-> FADH2 + (2E,6Z,9Z,12Z,15Z,18Z)-Tetracosahexa-2,6,9,12,15,18-enoyl-CoA | intracellular | 1.3.3.6 | LOC101209181 or LOC101218159 or LOC101220632 or LOC101222521 | -
R07934 | FAD + (6Z,9Z,12Z,15Z,18Z,21Z)-Tetracosahexaenoyl-CoA <-> FADH2 + (2E,6Z,9Z,12Z,15Z,18Z,21Z)-Tetracosahepta-2,6,9,12,15,18,21-enoyl- CoA | intracellular | 1.3.3.6 | LOC101209181 or LOC101218159 or LOC101220632 or LOC101222521 | -

Subsystem: Biosynthesis of unsaturated fatty acids